L-ascorbate biosynthesis in Nocardia yunnanensis

Class: Cofactor biosynthesis. Proteins placed by automatic annotation (unreviewed entries).

Other members. Genes: D7D52_32705 (A0A386ZIQ5)
